Organism: Rattus norvegicus (translated from human by orthology)
Evidence: text mining, prediction, high-throughput screens or automatic expansion of pathway diagrams; not curated as such by hand

Text-mined or predicted regulation:
1. Transcription factors without a cited paper, each regulates transcription of [this gene product]: A0A8I5ZMQ8, Egr1, Esr1, Fos, Hnf4a [PAZAR, DoRothEA confidence D]

Target: Rhbdl2
Identifier: D3ZA62